Cell wall organisation > cell wall proteins > hydroxyproline-rich glycoprotein activities > extensin activities > LRR-domain extensin
Eragrostis curvula, MapMan bin assignment (PLAZA 5.0)

Identifier: 21.4.1.3.2
Parent bin: Cell wall organisation > cell wall proteins > hydroxyproline-rich glycoprotein activities > extensin activities

Genes assigned to this bin (7):
EJB05_16182, EJB05_26111, EJB05_30528, EJB05_30535, EJB05_33213, EJB05_41041, EJB05_41072
